Metabolic network seed_Seed227377_1 of Coxiella burnetii (strain RSA 493 / Nine Mile phase I): one group of reactions.

- hydrogen peroxide reductase (thioredoxin) (rxn09296): H2O2 + Thioredoxin => trdox + 2 H2O [cytoplasm]. Genes: peg.2001 or peg.435
- hydrogen-peroxide:hydrogen-peroxide oxidoreductase (rxn00006): 2 H2O2 => O2 + 2 H2O [cytoplasm]. Genes: peg.269

Group: Oxidoreductases: acting on a peroxide as acceptor (EC 1.11)
